One subsystem of EMBL GEMs Pediococcus argentinicus DSM 23026, a genome-scale metabolic model of Pediococcus argentinicus DSM 23026: 11 reactions and 9 genes.
The model file names no subsystems; reactions are grouped by the subsystem or pathway that their identifiers have in BiGG, VMH, KEGG or MetaCyc, so a group may be only a fragment of its pathway.

- L-Arabinose + H+ + Nicotinamide adenine dinucleotide phosphate - reduced <=> Nicotinamide adenine dinucleotide phosphate + L Arabinitol in the cytosol. Arabinose reductase (EC 1.1.1.2, 1.1.1.21), encoded by WP_057798266.1 or WP_057798719.1.
- H2O + Cellobiose => 2 D-Glucose in the extracellular space. Beta glucosidase  cellobiose (EC 3.2.1.21, 3.2.1.74), encoded by WP_057797713.1.
- H2O + Alpha Methyl D glucoside => D-Glucose + Methanol in the extracellular space. Beta glucosidase  methyl alpha D glucoside (EC 3.2.1.21), encoded by WP_057797713.1.
- H2O + Beta Methylglucoside => D-Glucose + Methanol in the extracellular space. Beta glucosidase (EC 3.2.1.21), encoded by WP_057797713.1.
- 2 Glyoxylate + H+ => CO2 + 2 Hydroxy 3 oxopropanoate in the cytosol. Glyoxalate carboligase (EC 4.1.1.47), encoded by WP_057799146.1.
- (R)-Glycerate + Nicotinamide adenine dinucleotide <=> H+ + Nicotinamide adenine dinucleotide - reduced + 2 Hydroxy 3 oxopropanoate in the cytosol. 2 hydroxy 3 oxopropionate reductase  NAD (EC 1.1.1, 1.1.1.60), encoded by WP_057800134.1.
- ATP + D Gluconate => 6-Phospho-D-gluconate + ADP + H+ in the cytosol. Gluconokinase (EC 2.7.1.12), encoded by WP_057797777.1.
- ATP + 2-Inosose => ADP + Dihydroxyacetone phosphate + 2 H+ + Malonate semialdehyde in the cytosol. Inositol catabolic reactions  lumped, no gene assigned.
- 2 H2O + Dextrin => 2 D-Glucose in the cytosol. Maltodextrin glucosidase  dextrin, encoded by WP_057798898.1.
- Beta D glucose 6 phosphate <=> Beta D Glucose 1 phosphate in the cytosol. B phosphoglucomutase (EC 5.4.2.6), encoded by WP_057798089.1.
- H2O + Salicin 6-phosphate => D-Glucose 6-phosphate + 2 Hydroxymethyl phenol in the cytosol. Salicin 6 phosphate glucohydrolase (EC 3.2.1.86), encoded by WP_057799071.1.

Genes: WP_057798266.1, WP_057798719.1, WP_057797713.1, WP_057799146.1, WP_057797777.1, WP_057800134.1, WP_057798898.1, WP_057798089.1, WP_057799071.1

Subsystem: Carbohydrates and related molecules